# SIGLEC7
Organism: Pan troglodytes

Ligands in cell-cell communication lists:
1. LGALS3BP: listed by ConnectomeDB2025; inferred from the human pair; PMID 25320078